Organism: Mucor plumbeus. Proteins placed by automatic annotation (unreviewed entries).

Other members. Genes: INT46_003649 (A0A8H7RDQ3), INT46_009619 (A0A8H7V9J8)

Pathway: iron-sulfur cluster biosynthesis (cofactor biosynthesis) in Mucor plumbeus.
